LOC106296984 targets
Brassica oleracea, PlantRegMap

Product: cyclic dof factor 5-like
Method: promoter motif matches that lie in conserved elements or pass the FunTFBS conservation filter

Targets with a functional binding site (FunTFBS) (98):
LOC106303751, LOC106313341, LOC106296398, LOC106325414, LOC106341828, LOC106301434, LOC106305868, LOC106338821, LOC106311872, LOC106340954, LOC106297187, LOC106306292, LOC106308717, LOC106336188, LOC106299397, LOC106332520, LOC106331241, LOC106306913, LOC106315582, LOC106298163, LOC106297033, TRNAL-CAA, LOC106302128, LOC106310195, LOC106316507,
LOC106326681, LOC106312433, LOC106292771, LOC106301695, LOC106294922, LOC106299707, LOC106300539, LOC106307367, LOC106339350, LOC106331543, LOC106329569, LOC106307199, LOC106317711, LOC106333765, LOC106309260, LOC106295183, LOC106300530, LOC106292664, LOC106300730, LOC106335975, LOC106310948, LOC106297923, LOC106329799, LOC106313085, LOC106300387,
LOC106341825, LOC106333923, LOC106328599, LOC106299062, LOC106332672, LOC106323025, LOC106327078, LOC106343701, LOC106319497, LOC106299501, LOC106295908, LOC106343566, LOC106328605, LOC106296858, LOC106336830, LOC106307908, LOC106334835, LOC106308358, LOC106317174, LOC106327677, LOC106332307, LOC106304920, LOC106318893, LOC106332210, LOC106345143,
LOC106311130, LOC106334856, LOC106296666, LOC106320937, LOC106314363, LOC106323004, LOC106342653, LOC106330334, LOC106340727, LOC106325028, LOC106314272, LOC106317663, LOC106341662, LOC106307100, LOC106320932, LOC106327069, LOC106309693, LOC106343209, LOC106310942, LOC106342965, LOC106322681, LOC106296659, LOC106324516

Targets with a motif in a conserved element (842):
LOC106335009, LOC106299191, TRNAH-GUG, LOC106320963, LOC106303846, LOC106329936, LOC106326241, LOC106299151, LOC106311416, LOC106343647, LOC106309756, LOC106336909, LOC106294503, LOC106314787, LOC106338717, LOC106312771, LOC106315627, LOC106332330, LOC106302134, LOC106320713, LOC106330828, LOC106301574, LOC106299485, LOC106334297, LOC106319562,
LOC106294367, LOC106315218, LOC106327510, LOC106296952, LOC106325882, LOC106328326, LOC106332028, LOC106296068, LOC106340549, LOC106328803, LOC106303830, LOC106306347, LOC106341016, LOC106306073, LOC106311193, LOC106326428, LOC106308565, LOC106296275, LOC106341741, LOC106325374, LOC106297821, LOC106313340, LOC106308051, LOC106313186, LOC106317479,
LOC106294281, LOC106340575, LOC106309665, LOC106318768, LOC106306309, LOC106309963, LOC106340534, LOC106328177, LOC106311489, LOC106311601, LOC106295621, LOC106299947, LOC106314603, LOC106311898, LOC106311088, LOC106314064, LOC106342839, LOC106295544, LOC106332078, LOC106326916, LOC106300152, LOC106339552, LOC106294917, LOC106314016, LOC106312707,
LOC106316407, LOC106308160, LOC106342964, LOC106294061, LOC106319336, LOC106319017, LOC106309739, LOC106293347, LOC106318104, LOC106306571, LOC106318322, LOC106318985, LOC106306401, LOC106341899, LOC106292632, LOC106336494, LOC106304905, LOC106333404, LOC106307708, ccmFC, LOC106317905, LOC106338481, LOC106332848, LOC106304817, LOC106333560,
LOC106336433, LOC106304246, LOC106334759, LOC106312664, LOC106323466, LOC106304569, LOC106339430, LOC106305992, LOC106307878, LOC106342722, LOC106312421, LOC106340057, LOC106333864, LOC106327867, LOC106304351, LOC106342985, LOC106337362, LOC106343114, LOC106343615, LOC106307440, LOC106305797, LOC106305651, LOC106328589, LOC106317301, LOC106307325,
LOC106313819, LOC106295010, LOC106295586, LOC106293589, LOC106336124, LOC106303832, LOC106309872, LOC106325101, LOC106326398, LOC106322573, LOC106320661, LOC106307000, LOC106306703, LOC106329845, LOC106318344, LOC106304126, LOC106308416, LOC106343733, LOC106323294, LOC106328398, LOC106318613, LOC106316606, LOC106344465, LOC106311988, LOC106302066,
LOC106315824, LOC106326642, LOC106310492, LOC106331271, LOC106335501, LOC106296296, LOC106318227, LOC106297802, LOC106326868, LOC106327121, LOC106332021, LOC106328114, LOC106332512, LOC106334326, LOC106332995, LOC106327714, LOC106333714, LOC106306454, LOC106319690, LOC106307905, LOC106306745, LOC106322898, LOC106328051, LOC106299489, LOC106315175,
LOC106313261, LOC106308453, LOC106329482, LOC106333053, LOC106309619, LOC106327757, LOC106299038, LOC106306067, LOC106311827, LOC106312593, LOC106312895, LOC106311748, LOC106320938, LOC106326693, LOC106333729, LOC106335392, LOC106300884, LOC106328755, LOC106297522, LOC106306094, LOC106334949, LOC106313780, LOC106298254, LOC106323122, LOC106330317,
LOC106327584, LOC106319264, LOC106335703, LOC106300390, LOC106326007, LOC106310406, LOC106343151, LOC106342617, LOC106306377, LOC106341201, LOC106325833, LOC106328038, LOC106342981, LOC106339058, LOC106342706, LOC106320874, LOC106319512, LOC106315595, LOC106322431, LOC106327544, LOC106314556, LOC106298930, LOC106307760, LOC106311557, LOC106339119,
LOC106334785, LOC106322596, LOC106319014, LOC106332374, LOC106297029, LOC106307877, LOC106297490, LOC106329675, LOC106337274, LOC106295796, LOC106343882, LOC106343622, LOC106327004, LOC106316281, LOC106296691, LOC106340820, LOC106318408, LOC106308236, LOC106323936, LOC106305822, LOC106328947, LOC106318823, LOC106294608, LOC106305469, LOC106295925,
LOC106308418, LOC106302328, LOC106300372, LOC106294670, LOC106306383, LOC106300710, LOC106295923, LOC106318444, LOC106308000, LOC106309733, LOC106319600, LOC106299668, LOC106299092, LOC106344158, LOC106312902, LOC106299993, LOC106342028, LOC106305634, LOC106325198, LOC106327132, LOC106303503, LOC106300628, LOC106340516, LOC106335154, LOC106332822,
LOC106301304, LOC106301596, LOC106312175, LOC106309650, LOC106325995, LOC106318276, LOC106340902, LOC106310400, LOC106315461, LOC106310367, LOC106321147, LOC106292792, LOC106296487, LOC106339885, LOC106311562, LOC106326935, LOC106333974, LOC106311472, LOC106305906, LOC106333314, LOC106333027, LOC106305485, LOC106306035, orf257, LOC106326105,
LOC106310229, LOC106344029, LOC106331895, LOC106307830, LOC106339322, LOC106329099, LOC106313334, LOC106292766, LOC106325511, LOC106294770, LOC106322792, LOC106310735, LOC106304369, LOC106308137, LOC106343520, LOC106329272, LOC106299407, LOC106339551, LOC106335235, LOC106302193, LOC106331314, LOC106340364, LOC106327013, LOC106304221, LOC106313788,
LOC106319838, LOC106339517, LOC106311590, LOC106306221, LOC106325545, LOC106317179, LOC106325500, LOC106319437, LOC106292167, LOC106297658, LOC106333929, LOC106299909, LOC106315577, LOC106343015, LOC106296303, LOC106319404, LOC106293984, LOC106307137, LOC106343411, LOC106307135, LOC106334455, LOC106310135, LOC106311166, LOC106301585, LOC106296647,
LOC106323145, LOC106331560, LOC106333323, LOC106309712, LOC106327460, LOC106332283, LOC106341890, LOC106328242, LOC106335885, LOC106333964, LOC106313864, LOC106301446, LOC106305226, LOC106294739, LOC106332010, LOC106311460, LOC106295073, LOC106306963, LOC106296843, LOC106314080, LOC106311070, LOC106316460, LOC106307267, LOC106316233, LOC106318550,
LOC106305925, LOC106326065, LOC106327038, LOC106312431, LOC106320091, LOC106319097, LOC106303695, LOC106328833, LOC106312956, LOC106304936, LOC106308492, LOC106301065, LOC106326425, LOC106318207, LOC106326953, LOC106340154, TRNAW-CCA, LOC106317396, LOC106336806, LOC106314234, LOC106299118, LOC106303991, LOC106328424, LOC106308122, LOC106332959,
LOC106341886, LOC106316666, LOC106305229, LOC106336838, LOC106316518, LOC106307186, LOC106321334, LOC106314975, LOC106318357, LOC106302200, LOC106298670, LOC106342745, LOC106293330, LOC106334324, LOC106340043, LOC106326886, LOC106317901, LOC106310042, LOC106302121, LOC106342109, LOC106334576, LOC106316420, LOC106339457, LOC106318549, LOC106310854,
LOC106325238, LOC106303529, LOC106295326, LOC106306462, rps12, LOC106296813, LOC106318881, LOC106331721, LOC106306330, LOC106305730, LOC106330870, LOC106333168, LOC106343724, LOC106335250, LOC106339906, LOC106320967, LOC106342592, LOC106292796, LOC106312619, LOC106307649, LOC106301211, LOC106329556, LOC106331925, LOC106319218, LOC106314630,
LOC106292900, LOC106307580, LOC106316812, LOC106311325, orf123, LOC106327122, LOC106318428, LOC106326195, LOC106300653, LOC106324932, LOC106302434, LOC106310171, LOC106314953, LOC106322789, LOC106294134, LOC106328365, LOC106296004, LOC106315455, LOC106337106, LOC106304584, LOC106304025, LOC106296089, LOC106342309, LOC106299073, LOC106340482,
LOC106293719, LOC106331840, LOC106298872, LOC106308669, LOC106309179, LOC106339608, LOC106295592, LOC106296026, orf105, LOC106339711, LOC106335560, trnN, LOC106315096, LOC106293092, LOC106318828, LOC106337256, LOC106316942, LOC106303281, LOC106326664, LOC106316731, LOC106309827, LOC106336033, LOC106298890, LOC106336008, LOC106311787,
LOC106339703, LOC106322718, LOC106309608, LOC106307160, LOC106326852, LOC106334311, LOC106323014, LOC106303506, LOC106300281, LOC106315740, LOC106341257, LOC106326158, LOC106339806, LOC106335648, LOC106317296, LOC106312893, LOC106334787, LOC106316671, LOC106326747, LOC106325217, LOC106300993, LOC106325525, LOC106318806, LOC106293440, LOC106328112,
LOC106315526, LOC106323909, LOC106312434, LOC106310418, LOC106307238, LOC106317912, LOC106319167, LOC106335247, LOC106306885, LOC106292625, LOC106316492, LOC106339462, LOC106318831, LOC106321081, LOC106309676, LOC106307013, LOC106331482, LOC106319088, LOC106336428, LOC106340577, LOC106323035, LOC106315683, LOC106293704, LOC106332310, LOC106335274,
LOC106333298, LOC106313852, LOC106313844, LOC106307226, LOC106316668, LOC106341629, LOC106307634, LOC106317868, LOC106292825, LOC106304217, LOC106312354, LOC106297024, LOC106339705, LOC106294365, LOC106339553, LOC106294040, LOC106312575, LOC106317103, LOC106296870, LOC106324783, LOC106318316, LOC106296330, LOC106298348, LOC106334332, LOC106305934,
LOC106301831, LOC106331349, LOC106344088, ccmC, LOC106340092, LOC106316569, LOC106312461, LOC106327124, LOC106300556, LOC106331710, LOC106324859, LOC106326907, LOC106337048, LOC106327412, LOC106336191, LOC106342741, LOC106318190, LOC106313702, LOC106292588, LOC106340746, LOC106340844, TRNAC-GCA, LOC106331753, LOC106306455, LOC106341298,
LOC106303984, LOC106343460, LOC106333452, LOC106309700, LOC106325400, LOC106311347, LOC106331408, LOC106316880, orf115b, LOC106341049, LOC106343334, TRNAP-CGG, LOC106303509, LOC106310393, LOC106294828, LOC106342300, LOC106342862, LOC106334104, LOC106325000, LOC106343172, LOC106342071, LOC106334939, LOC106295771, LOC106332898, LOC106307592,
LOC106323393, LOC106331201, LOC106328338, LOC106341089, LOC106306577, LOC106317312, LOC106333383, LOC106318947, LOC106301215, LOC106292849, LOC106337208, LOC106308323, LOC106317827, LOC106336256, LOC106294742, LOC106336569, LOC106307220, LOC106335699, LOC106294523, LOC106326870, LOC106332106, TRNAN-GUU, LOC106324162, LOC106324952, LOC106313038,
LOC106324971, LOC106300727, LOC106301489, LOC106332422, LOC106317215, LOC106342231, LOC106318582, LOC106308014, LOC106323258, LOC106310110, LOC106293441, LOC106299922, LOC106327176, LOC106299323, LOC106326458, LOC106327302, LOC106345008, LOC106300166, LOC106325465, LOC106310757, LOC106316682, LOC106343849, LOC106305656, LOC106311315, LOC106325064,
LOC106336037, LOC106312490, LOC106336045, LOC106315938, LOC106312654, LOC106331480, LOC106341888, LOC106312346, LOC106320234, LOC106332913, LOC106310869, LOC106293860, LOC106344923, LOC106294660, LOC106313311, LOC106324965, LOC106335369, LOC106341025, LOC106309606, LOC106343399, LOC106332285, LOC106321546, LOC106316765, LOC106319394, LOC106340292,
LOC106312090, LOC106336018, LOC106308677, LOC106312121, LOC106294871, LOC106327824, LOC106300297, LOC106315503, LOC106301492, LOC106328766, LOC106315446, LOC106326149, LOC106336186, LOC106322532, LOC106336280, LOC106302625, LOC106299474, LOC106295447, LOC106296122, LOC106306579, LOC106330222, LOC106337767, LOC106307840, LOC106298939, LOC106332328,
LOC106315416, LOC106330001, LOC106332803, LOC106313454, LOC106310551, LOC106324686, LOC106293368, LOC106341976, LOC106299525, LOC106325697, LOC106301181, TRNAL-AAG, LOC106310615, LOC106328567, LOC106292255, LOC106310154, LOC106329405, LOC106312316, LOC106300639, LOC106292745, LOC106296176, LOC106327614, LOC106317349, LOC106343014, LOC106335834,
LOC106339534, LOC106306612, LOC106314974, LOC106309921, LOC106339720, LOC106333188, LOC106331127, LOC106328356, LOC106315054, LOC106331908, LOC106310838, nad3, LOC106340205, LOC106328100, LOC106339549, LOC106330795, LOC106325572, LOC106319098, LOC106315094, LOC106310788, LOC106326647, LOC106301178, LOC106334854, LOC106330827, LOC106328241,
LOC106340928, LOC106323245, LOC106317253, LOC106331487, LOC106323173, LOC106320732, LOC106333600, LOC106332578, LOC106344398, LOC106331484, LOC106339590, LOC106323467, LOC106336999, LOC106303498, LOC106312624, LOC106340030, LOC106319588, LOC106322706, LOC106322555, LOC106341620, LOC106313542, LOC106293715, LOC106313669, LOC106323810, LOC106325498,
LOC106343521, LOC106311397, LOC106304488, LOC106296126, LOC106307232, LOC106321207, LOC106325448, LOC106299251, LOC106300655, LOC106310130, LOC106322502, LOC106304141, LOC106327794, LOC106298238, LOC106307951, LOC106324106, LOC106342974, LOC106292905, LOC106294765, LOC106343370, LOC106320996, LOC106305985, LOC106295690, LOC106325899, LOC106313958,
LOC106311815, trnS, LOC106315306, LOC106315384, LOC106309103, LOC106304693, LOC106318513, LOC106324861, LOC106334199, LOC106306850, LOC106322899, LOC106302155, LOC106339306, LOC106298345, LOC106299594, LOC106294160, LOC106305900
